Pathway: Pantothenate and CoA biosynthesis - Nocardiopsis moroccensis ZS3416R2A
KEGG pathway nmor00770
Organism: Nocardiopsis moroccensis ZS3416R2A (Prokaryotes > Bacteria > Actinomycetota > Streptosporangiales)
Derived from the reference map by orthology, which does not show that the pathway is active here.
Only part of this genome's gene assignments is listed here.
Class: Metabolism > Metabolism of cofactors and vitamins

Reactions
  Pyruvate => (S)-2-Acetolactate. (S)-2-Acetolactate + CO2 <=> 2 Pyruvate (R00226, EC 2.2.1.6). Catalysed by acetolactate synthase I/III small subunit: ilvN (ACUKCB_26260).
